Fibrin complement receptor 3 signaling
Organism: Rattus norvegicus. WikiPathways WP4136.
This pathway was inferred from Homo sapiens pathway WP4136.gpml (WP4136_r141721) with a 92.0% conversion rate.
Classified as: microglial cell; coagulation cascade pathway; classical complement pathway; macrophage; inflammatory response pathway

The blood protein fibrinogen, a key component of the coagulation cascade, has been identified as an early molecular factor triggering inflammation in the brain and periphery (see bibliography). Upon fibrinogen extravasation across leaky vessels (i.e., break down of the blood-brain barrier), fibrinogen is converted by thrombin to insoluble fibrin. Based on published studies, this signaling pathway highlights fibrin as a CD11b/CD18 (complement receptor; CR3) integrin receptor ligand that regulates innate immunity. Fibrin activates central nervous system (CNS) resident microglia and peripheral (bone marrow-derived) macrophages via CR3, leading to intracellular kinase signaling activation including PI3K, AKT1, and RhoA activity that regulates phagocytosis; and NF-κB translocation to the nucleus that transcriptionally regulates proinflammatory cytokines and chemokines that recruit T-cells and macrophages. Canonical LPS-TLR4 activation of innate immune cells and potential mechanisms of CD11b transactivation are shown.

Proteins on this pathway have targeted assays available via the CPTAC Assay Portal.

How the pathway is wired (the order is not curated; it follows the arrows of the diagram):
1. [Blood clotting cascade] -> FGA:Fgb:Fgg complex (dashed line)
2. FGA:Fgb:Fgg complex => Fibrin
3. Fibrin => Fibrin degradation products (catalysed by Plg)
4. Fibrin binds Itgam (PMID 12899623, 15173886)
5. Plg => Plg (catalysed by Plat)
6. LPS binds Ly96 (PMID 19252480, 9851930)
7. dsRNA -> Tlr3 (PMID 20644576)
8. Tlr3 -> Irf3 {P} (dashed line; PMID 20644576)
9. Irf3 {P} -> Irf3 {P} [nucleus]
10. Irf3 {P} [nucleus] drives transcription or translation of Ifnb1 [nucleus]
11. Myd88 -> (Pik3ca, Rassf5) (PMID 20644576)
12. Myd88 -> Myd88 {P} (catalysed by Syk {P}; PMID 20644576)
13. Myd88 -> (Irak1, Traf6, Irak4) (dashed line)
14. (Pik3ca, Rassf5) -> Itgam:Itgb2 complex (PMID 20644576)
15. Itgam:Itgb2 complex -> Src (PMID 20639876)
16. Itgam:Itgb2 complex -> (Akt1, Rhoa, Pik3ca) (dashed line; PMID 17339406)
17. Itgam:Itgb2 complex -> (Ikbkb, Chuk, Ikbkg) (dashed line)
18. (Akt1, Rhoa, Pik3ca) -> Cytoskeletal rearrangement (dashed line)
19. Cytoskeletal rearrangement -> Phagocytosis (dashed line; PMID 9831565, 11891120)
20. (Ikbkb, Chuk, Ikbkg) -> Nfkb1:Rel:Rela complex (dashed line)
21. Nfkb1:Rel:Rela complex -> Nfkb1:Rel:Rela complex
22. Nfkb1:Rel:Rela complex drives transcription or translation of (Cxcl10, CXCL3, CCL2) (PMID 26353940)
23. Nfkb1:Rel:Rela complex drives transcription or translation of (Il6, Tnf, Il12b, Nos2) (PMID 26353940)
24. Myd88 {P} -> Degradation (catalysed by Cblb; PMID 20639876)
25. (Irak1, Traf6, Irak4) -> Nfkb1:Rel:Rela complex (dashed line)
26. Syk => Syk {P} (catalysed by Src)
27. AABR07066529.1 (Plin3) -> (Pik3ca, Rassf5) (PMID 20644576)
28. AABR07066529.1 (Plin3) -> AABR07066529.1 (Plin3) {P} (catalysed by Syk {P}; PMID 20644576)
29. AABR07066529.1 (Plin3) -> (Ikbkb, Chuk, Ikbkg) (dashed line)
30. AABR07066529.1 (Plin3) -> Irf3 {P} (dashed line)
31. AABR07066529.1 (Plin3) {P} -> Degradation (catalysed by Cblb; PMID 20639876)
32. Pik3ca -> Akt1 (dashed line)
33. Akt1 -> Rhoa (dashed line)

Also drawn, without a connecting line: Irak2

Members (43): Akt1, Il6, Ikbkb, Pik3ca, Plg, Syk, Tlr3, Cblb, Myd88, Ifnb1, Rhoa, Irak1, Plat, Cxcl10, Rassf5, Nfkb1, Tirap, Traf6, Plin3, Cd14, Tyrobp, Fcer1g, Cxcl3, Irak4, Ly96, Lbp, Tlr4, Src, Irf3, Itgam, Itgb2, Tnf, Ccl2, Chuk, Ikbkg, Fga, Irak2, Il12b, Nos2, Fgb, Fgg, Rel, Rela

Compounds: LPS, Fibrin

Linked pathways: Blood clotting cascade
Diagram labels: Fibrinogen; Macrophage; MyD88-dependent; Ligand-independent signaling; MyD88-independent; Nucleus
Notes on components:
- Plat: "tPA" originally
- Fcer1g: "FcRg" originally
- Ly96: "MD2" originally
- Itgam: "CD11b" originally
- Itgb2: "CD18" originally
References:
- Stephens L et al. (2002) Roles of PI3Ks in leukocyte chemotaxis and phagocytosis. Curr Opin Cell Biol. PMID 11891120
- Park BS et al. (2009) The structural basis of lipopolysaccharide recognition by the TLR4-MD-2 complex. Nature. PMID 19252480
- Han C et al. (2010) Integrin CD11b negatively regulates TLR-triggered inflammatory responses by activating Syk and promoting degradation of MyD88 and TRIF via Cbl-b. Nat Immunol. PMID 20639876
- Ryu JK et al. (2015) Blood coagulation protein fibrinogen promotes autoimmunity and demyelination via chemokine release and antigen presentation. Nat Commun. PMID 26353940
- Means TK et al. (2010) Integrins limit the Toll. Nat Immunol. PMID 20644576
- Caron E et al. (1998) Identification of two distinct mechanisms of phagocytosis controlled by different Rho GTPases. Science. PMID 9831565
- Flick MJ et al. (2004) Leukocyte engagement of fibrin(ogen) via the integrin receptor alphaMbeta2/Mac-1 is critical for host inflammatory response in vivo. J Clin Invest. PMID 15173886
- Ugarova TP et al. (2003) Sequence gamma 377-395(P2), but not gamma 190-202(P1), is the binding sitefor the alpha MI-domain of integrin alpha M beta 2 in the gamma C-domain of fibrinogen. Biochemistry. PMID 12899623
- Poltorak A et al. (1998) Defective LPS signaling in C3H/HeJ and C57BL/10ScCr mice: mutations in Tlr4 gene. Science. PMID 9851930
- Adams RA et al. (2007) The fibrin-derived gamma377-395 peptide inhibits microglia activation and suppresses relapsing paralysis in central nervous system autoimmune disease. J Exp Med. PMID 17339406